Fluid shear stress and atherosclerosis - Physeter macrocephalus (sperm whale)
KEGG pathway pcad05418
Organism: Physeter macrocephalus (sperm whale) (Eukaryotes > Animals > Mammals > Artiodactyla)
The steps and any description are KEGG's general ones. This genome's genes are matched to them by orthology.
Class: Human Diseases > Cardiovascular disease

Shear stress represents the frictional force that the flow of blood exerts at the endothelial surface of the vessel wall and plays a central role in vascular biology and contributes to the progress of atherosclerosis. Sustained laminar flow with high shear stress upregulates expressions of endothelial cell (EC) genes and proteins that are protective against atherosclerosis. The key shear stress-induced transcription factors that govern the expression of these genes are Kruppel-like factor 2 (KLF2) and nuclear factor erythroid 2-like 2 (Nrf2). On the other hand, disturbed flow with associated reciprocating, low shear stress generally upregulates the EC genes and proteins that promote oxidative and inflammatory states in the artery wall, resulting in atherogenesis. Important transcriptional events that reflect this condition of ECs in disturbed flow include the activation of activator protein 1 (AP-1) and nuclear factor kappaB (NF-kappaB).

## Interactions and regulation (reference wiring, genes placed by orthology)
Tetrahydrobiopterin is linked to NOS3 (relation type not given).
NOS3 activates Nitric oxide.
Heparan sulfate/Chondroitin sulfate/Hyaluronate binds GPC1 group (GPC1, SDC1, SDC2, SDC4).
GPC1 group indirectly activates the complex of NOS3 + CAV1 group (CAV1, CAV2, CAV3, 112064949 [CAV3]) + CALM1 group (CALM1, CALM3, CALML4, 102977506 [CALM], 102988232 [CALM], 102996886 [CALM], 129392645 [CALM]) + HSP90AB1 group (HSP90AB1, HSP90AA1, HSP90B1, 102978403 [HSP90A], 102980083 [HSP90A]).
Calcium cation indirectly activates NOS3.
KEAP1 dissociates from NFE2L2.
NFE2L2 induces expression of HMOX1, GSTM3 group (GSTM3, GSTT4, GSTO1, GSTM4, MGST3, GSTA4, MGST2, MGST1, GSTP1, 102973733 [GST], 102977001 [GST], 102985822 [GST], 112064091 [GST], 102973461 [GSTP]), NQO1, SQSTM1, TXN2 group (TXN2, TXN, 102984303 [TXN], 114487348 [TXN]), NOS3, NPPC, ASS1, THBD and PLAT.
PECAM1 indirectly activates PIK3CB group (PIK3CB, PIK3CD, PIK3CA, PIK3R3, PIK3R1, PIK3R2).
PIK3CB group indirectly activates AKT3/AKT1/102990087 [AKT] and ITGA2B/ITGAV/ITGB3.
AKT3/AKT1/102990087 [AKT] activates NOS3 by phosphorylation.
ITGA2B/ITGAV/ITGB3 activates SRC.
SRC activates PTK2 by phosphorylation.
PTK2 indirectly activates AKT3/AKT1/102990087 [AKT].
PTK2 activates ARHGEF2.
ARHGEF2 activates RHOA.
RHOA activates ACTG1/102988905 [ACTB_G1]/112063645 [ACTB_G1].
The complex of 102986838 [CDH5] + KDR + CTNNB1 indirectly activates PRKAA1/PRKAA2 and PIK3CB group.
MAP2K5/102983165 [MAP2K5] activates MAPK7 by phosphorylation.
MAPK7 activates NFE2L2 by phosphorylation.
MEF2A/MEF2C induces expression of KLF2.
KLF2 induces expression of HMOX1, GSTM3 group, NQO1, SQSTM1, TXN2 group, NOS3, NPPC, ASS1, THBD and PLAT.
KLF2 binds NFKB1/RELA.
NFKB1/RELA induces expression of MMP2/MMP9, CTSL group (CTSL, 102974923 [CTSL], 102988543 [CTSL], 112067373 [CTSL]), 102990067 [CCL2], VCAM1/102979086 [VCAM1], ICAM1, SELE, TNF, IL1A/IL1B, IFNG, PDGFA/PDGFB, EDN1 and VEGFA.
NFE2L2 indirectly activates DUSP1.
DUSP1 inhibits MAPK9/MAPK10/MAPK8 and MAPK12 group (MAPK12, MAPK11, MAPK14, MAPK13) by phosphorylation.
MAPK12 group activates FOS/JUN by phosphorylation.
FOS/JUN induces expression of MMP2/MMP9, CTSL group, 102990067 [CCL2], VCAM1/102979086 [VCAM1], ICAM1, SELE, TNF, IL1A/IL1B, IFNG, PDGFA/PDGFB, EDN1 and VEGFA.
MAPK9/MAPK10/MAPK8 activates FOS/JUN by phosphorylation.
The complex of 102986838 [CDH5] + PECAM1 + KDR indirectly activates ITGAV/ITGB3.
ITGAV/ITGB3 indirectly activates NFKB1/RELA.
TNFRSF1A indirectly activates MAP3K7 and MAP3K5.
MAP3K7 activates IKBKG group (IKBKG, CHUK, IKBKB, 114485485 [IKBKG]) by phosphorylation.
IKBKG group indirectly activates NFKB1/RELA.
MAP3K5 activates MAP2K4/MAP2K7 and MAP2K4/MAP2K6 by phosphorylation.
MAP2K4/MAP2K6 activates MAPK12 group by phosphorylation.
MAP2K4/MAP2K7 activates MAPK9/MAPK10/MAPK8 by phosphorylation.
IL1R1/IL1R2 indirectly activates MAP3K7 and MAP3K5.
TP53 binds SUMO2 group (SUMO2, SUMO3, SUMO1, 102974991 [SUMO], 102979930 [SUMO], 102983021 [SUMO], 102986472 [SUMO], 102993873 [SUMO], 102994668 [SUMO], 112064068 [SUMO], 112067620 [SUMO]).
BMP4 activates BMPR2 group (BMPR2, ACVR2A, ACVR2B, ACVR1, BMPR1A, BMPR1B).
BMPR2 group indirectly activates the complex of NOX1 + CYBA + NCF1 + NCF2 + RAC1 group (RAC1, RAC2, RAC3, 102979195 [RAC1]).
The complex of NOX1 + CYBA + NCF1 + NCF2 + RAC1 group indirectly activates Superoxide.
Peroxynitrite indirectly activates PRKCZ.
PRKCZ inhibits MAPK7 by phosphorylation.
PRKCZ binds PIAS4.
The complex of PIAS4 + PRKCZ activates the complex of TP53 + SUMO2 group.
TP53 indirectly inhibits BCL2.

## Genes
THBD (102973124): thrombomodulin [K03907]
102973461: glutathione S-transferase P [K23790; EC 2.5.1.18]
CYBA (102973615): cytochrome b-245 light chain [K08009]
102973733: glutathione S-transferase theta-3-like isoform X2 [K00799; EC 2.5.1.18]
IL1R1 (102973768): interleukin-1 receptor type 1 isoform X1 [K04386]
GSTM3 (102973815): glutathione S-transferase Mu 3 isoform X1 [K00799; EC 2.5.1.18]
IL1R2 (102973842): interleukin-1 receptor type 2 [K04387]
MMP2 (102973920): 72 kDa type IV collagenase [K01398; EC 3.4.24.24]
GSTT4 (102974001): glutathione S-transferase theta-4 [K00799; EC 2.5.1.18]
RELA (102974198): transcription factor p65 isoform X1 [K04735]
TRPV4 (102974511): transient receptor potential cation channel subfamily V member 4 [K04973]
102974923: procathepsin L isoform X1 [K01365; EC 3.4.22.15]
102974991: small ubiquitin-related modifier 1 isoform X1 [K12160]
JUN (102975458): transcription factor Jun [K04448]
PIK3R3 (102975555): phosphatidylinositol 3-kinase regulatory subunit gamma [K02649]
NOX1 (102975652): LOW QUALITY PROTEIN: NADPH oxidase 1 [K08008]
HMOX1 (102976084): heme oxygenase 1 [K00510; EC 1.14.14.18]
ACVR2A (102976118): activin receptor type-2A [K04670; EC 2.7.11.30]
CALM1 (102976671): calmodulin-1 [K02183]
IKBKB (102976706): inhibitor of nuclear factor kappa-B kinase subunit beta [K07209; EC 2.7.11.10]
MAP3K5 (102976909): mitogen-activated protein kinase kinase kinase 5 isoform X1 [K04426; EC 2.7.11.25]
PLAT (102976916): tissue-type plasminogen activator isoform X1 [K01343; EC 3.4.21.68]
AKT3 (102976971): RAC-gamma serine/threonine-protein kinase isoform X3 [K04456; EC 2.7.11.1]
102977001: glutathione S-transferase omega-2 [K00799; EC 2.5.1.18]
PIK3CB (102977108): phosphatidylinositol 4,5-bisphosphate 3-kinase catalytic subunit beta isoform [K00922; EC 2.7.1.153]
GSTO1 (102977276): glutathione S-transferase omega-1 isoform X2 [K00799; EC 2.5.1.18]
MAPK9 (102977417): mitogen-activated protein kinase 9 isoform X1 [K04440; EC 2.7.11.24]
102977506: uncharacterized protein LOC102977506 [K02183]
MAPK12 (102977531): mitogen-activated protein kinase 12 isoform X3 [K04441; EC 2.7.11.24]
CHUK (102977668): inhibitor of nuclear factor kappa-B kinase subunit alpha isoform X2 [K04467; EC 2.7.11.10]
MMP9 (102977941): matrix metalloproteinase-9 [K01403; EC 3.4.24.35]
CAV2 (102977968): caveolin-2 [K12958]
MAPK11 (102977994): mitogen-activated protein kinase 11 isoform X1 [K04441; EC 2.7.11.24]
CAV1 (102978243): caveolin-1 isoform X1 [K06278]
SDC2 (102978350): syndecan-2 isoform X1 [K16336]
102978403: LOW QUALITY PROTEIN: heat shock protein HSP 90-beta-like [K04079]
PIK3CD (102978952): phosphatidylinositol 4,5-bisphosphate 3-kinase catalytic subunit delta isoform [K00922; EC 2.7.1.153]
102979086: vascular cell adhesion molecule 1 [K06527]
ARHGEF2 (102979146): rho guanine nucleotide exchange factor 2 isoform X1 [K12791]
102979195: rho-related BTB domain-containing protein 2 [K04392]
GSTM4 (102979291): LOW QUALITY PROTEIN: glutathione S-transferase Mu 4 [K00799; EC 2.5.1.18]
102979930: small ubiquitin-related modifier 2-like [K12160]
SUMO2 (102980006): small ubiquitin-related modifier 2 [K12160]
MGST3 (102980070): microsomal glutathione S-transferase 3 [K00799; EC 2.5.1.18]
102980083: LOW QUALITY PROTEIN: heat shock protein HSP 90-alpha-like [K04079]
NQO1 (102980472): LOW QUALITY PROTEIN: NAD(P)H dehydrogenase [quinone] 1 [K00355; EC 1.6.5.2]
TNFRSF1A (102980613): tumor necrosis factor receptor superfamily member 1A isoform X1 [K03158]
GSTP1 (102980638): glutathione S-transferase P [K23790; EC 2.5.1.18]
ITGAV (102980851): integrin alpha-V [K06487]
PECAM1 (102980906): platelet endothelial cell adhesion molecule isoform X1 [K06471]
IKBKG (102980964): NF-kappa-B essential modulator [K07210]
NFKB1 (102981135): nuclear factor NF-kappa-B p105 subunit isoform X1 [K02580]
ACVR1 (102981211): activin receptor type-1 isoform X1 [K04675; EC 2.7.11.30]
AKT1 (102981524): RAC-alpha serine/threonine-protein kinase isoform X1 [K04456; EC 2.7.11.1]
BMP4 (102981535): bone morphogenetic protein 4 isoform X1 [K04662]
IFNG (102981551): interferon gamma [K04687]
TXN2 (102981731): thioredoxin, mitochondrial isoform X2 [K03671]
VEGFA (102981739): vascular endothelial growth factor A isoform X7 [K05448]
MAP2K6 (102982175): dual specificity mitogen-activated protein kinase kinase 6 isoform X2 [K04433; EC 2.7.12.2]
PTK2 (102982229): focal adhesion kinase 1 isoform X1 [K05725; EC 2.7.10.2]
FOS (102982453): protein c-Fos [K04379]
NCF1 (102982542): neutrophil cytosol factor 1 isoform X2 [K08011]
PDGFB (102982885): platelet-derived growth factor subunit B isoform X1 [K17386]
102983021: small ubiquitin-related modifier 2-like [K12160]
TNF (102983069): tumor necrosis factor [K03156]
102983165: LOW QUALITY PROTEIN: dual specificity mitogen-activated protein kinase kinase 5-like [K04463; EC 2.7.12.2]
SUMO3 (102983211): small ubiquitin-related modifier 3 isoform X4 [K12160]
MAPK7 (102983466): mitogen-activated protein kinase 7 [K04464; EC 2.7.11.24]
RHOA (102983639): transforming protein RhoA [K04513]
BMPR1B (102983663): bone morphogenetic protein receptor type-1B isoform X2 [K13578; EC 2.7.11.30]
SRC (102983882): proto-oncogene tyrosine-protein kinase Src isoform X1 [K05704; EC 2.7.10.2]
102984303: thioredoxin [K03671]
MAPK10 (102984741): mitogen-activated protein kinase 10 [K04440; EC 2.7.11.24]
HSP90AB1 (102985047): heat shock protein HSP 90-beta [K04079]
MEF2A (102985216): myocyte-specific enhancer factor 2A isoform X1 [K09260]
GSTA4 (102985344): glutathione S-transferase A4 [K00799; EC 2.5.1.18]
TP53 (102985658): cellular tumor antigen p53 [K04451]
NOS3 (102985806): nitric oxide synthase, endothelial isoform X2 [K13242; EC 1.14.13.39]
102985822: glutathione S-transferase A2 isoform X1 [K00799; EC 2.5.1.18]
SDC1 (102985892): syndecan-1 isoform X1 [K06257]
TXN (102985965): thioredoxin [K03671]
PIK3CA (102986098): phosphatidylinositol 4,5-bisphosphate 3-kinase catalytic subunit alpha isoform [K00922; EC 2.7.1.153]
MGST2 (102986300): LOW QUALITY PROTEIN: microsomal glutathione S-transferase 2 [K00799; EC 2.5.1.18]
102986472: LOW QUALITY PROTEIN: small ubiquitin-related modifier 1-like [K12160]
KDR (102986785): vascular endothelial growth factor receptor 2 isoform X5 [K05098; EC 2.7.10.1]
102986838: cadherin 5, type 2, VE-cadherin [K06533]
KEAP1 (102986928): kelch-like ECH-associated protein 1 isoform X1 [K10456]
NCF2 (102987030): neutrophil cytosol factor 2 isoform X1 [K08010]
PRKAA1 (102987031): 5'-AMP-activated protein kinase catalytic subunit alpha-1 isoform X1 [K07198; EC 2.7.11.31]
CTNNB1 (102987227): catenin beta-1 [K02105]
GPC1 (102987303): glypican-1 [K08107]
BMPR1A (102987412): bone morphogenetic protein receptor type-1A [K04673; EC 2.7.11.30]
BCL2 (102987942): apoptosis regulator Bcl-2 isoform X1 [K02161]
ASS1 (102988036): argininosuccinate synthase [K01940; EC 6.3.4.5]
ACTG1 (102988048): actin, cytoplasmic 2 [K05692]
102988232: calmodulin-alpha [K02183]
CALM3 (102988309): calmodulin-3 [K02183]
ICAM1 (102988478): intercellular adhesion molecule 1 [K06490]
102988543: procathepsin L-like [K01365; EC 3.4.22.15]
HSP90AA1 (102988570): heat shock protein HSP 90-alpha [K04079]
PIAS4 (102988617): E3 SUMO-protein ligase PIAS4 isoform X1 [K16065; EC 2.3.2.27]
PRKCZ (102988631): protein kinase C zeta type isoform X2 [K18952; EC 2.7.11.13]
SUMO1 (102988673): small ubiquitin-related modifier 1 [K12160]
ITGB3 (102988740): integrin beta-3 isoform X2 [K06493]
102988905: actin, cytoplasmic 1 [K05692]
MAPK14 (102989111): mitogen-activated protein kinase 14 isoform X1 [K04441; EC 2.7.11.24]
PDGFA (102989848): platelet-derived growth factor subunit A [K04359]
SDC4 (102990020): syndecan-4 [K16338]
102990067: C-C motif chemokine 2 [K14624]
102990087: RAC-beta serine/threonine-protein kinase [K04456; EC 2.7.11.1]
EDN1 (102990236): endothelin-1 [K16366]
RAC1 (102990276): ras-related C3 botulinum toxin substrate 1 isoform X2 [K04392]
MAPK13 (102990302): mitogen-activated protein kinase 13 isoform X3 [K04441; EC 2.7.11.24]
RAC2 (102990552): ras-related C3 botulinum toxin substrate 2 isoform X1 [K07860]
HSP90B1 (102990733): endoplasmin [K09487]
MGST1 (102991047): microsomal glutathione S-transferase 1 isoform X2 [K00799; EC 2.5.1.18]
PIK3R1 (102991192): phosphatidylinositol 3-kinase regulatory subunit alpha isoform X2 [K02649]
PRKAA2 (102991456): 5'-AMP-activated protein kinase catalytic subunit alpha-2 [K07198; EC 2.7.11.31]
ACVR2B (102991507): activin receptor type-2B isoform X3 [K13596; EC 2.7.11.30]
CAV3 (102991626): caveolin-3 [K12959]
MAP2K7 (102991774): dual specificity mitogen-activated protein kinase kinase 7 isoform X3 [K04431; EC 2.7.12.2]
PIK3R2 (102991779): phosphatidylinositol 3-kinase regulatory subunit beta [K02649]
NFE2L2 (102992099): nuclear factor erythroid 2-related factor 2 isoform X1 [K05638]
RAC3 (102992553): ras-related C3 botulinum toxin substrate 3 [K07861]
SQSTM1 (102992889): sequestosome-1 [K14381]
BMPR2 (102993283): bone morphogenetic protein receptor type-2 isoform X1 [K04671; EC 2.7.11.30]
CALML4 (102993731): calmodulin-like protein 4 isoform X1 [K02183]
MAP2K4 (102993818): dual specificity mitogen-activated protein kinase kinase 4 isoform X1 [K04430; EC 2.7.12.2]
102993873: small ubiquitin-related modifier 2-like [K12160]
IL1A (102993910): interleukin-1 alpha [K04383]
ITGA2B (102994051): integrin alpha-IIb isoform X5 [K06476]
DUSP1 (102994142): dual specificity protein phosphatase 1 [K21278; EC 3.1.3.16, 3.1.3.48]
IL1B (102994188): interleukin-1 beta [K04519]
102994668: small ubiquitin-related modifier 1-like [K12160]
MAP2K5 (102995367): dual specificity mitogen-activated protein kinase kinase 5 isoform X13 [K04463; EC 2.7.12.2]
MAP3K7 (102995727): mitogen-activated protein kinase kinase kinase 7 isoform X1 [K04427; EC 2.7.11.25]
SELE (102995870): E-selectin [K06494]
NPPC (102996074): C-type natriuretic peptide [K12336]
CTSL (102996148): procathepsin L isoform X2 [K01365; EC 3.4.22.15]
MAPK8 (102996353): mitogen-activated protein kinase 8 isoform X3 [K04440; EC 2.7.11.24]
VCAM1 (102996805): vascular cell adhesion protein 1 [K06527]
102996886: calmodulin-1-like [K02183]
MEF2C (102996980): myocyte-specific enhancer factor 2C isoform X1 [K04454]
112063645: actin, cytoplasmic 1 isoform X2 [K05692]
112064068: LOW QUALITY PROTEIN: small ubiquitin-related modifier 2-like [K12160]
112064091: uncharacterized protein LOC112064091 isoform X1 [K00799; EC 2.5.1.18]
112064949: caveolin-3-like [K12959]
112067373: procathepsin L isoform X1 [K01365; EC 3.4.22.15]
112067620: small ubiquitin-related modifier 1-like [K12160]
KLF2 (112067634): Krueppel-like factor 2 [K17845]
114485485: NF-kappa-B essential modulator-like isoform X1 [K07210]
114487348: thioredoxin [K03671]
129392645: neo-calmodulin-like [K02183]

## Compounds on the reference map, across all species
Calcium cation; Tetrahydrobiopterin; Hyaluronate; Nitric oxide; Chondroitin sulfate; Superoxide; Heparan sulfate; Peroxynitrite

## Related pathways
MAPK signaling pathway; NF-kappa B signaling pathway; PI3K-Akt signaling pathway; Apoptosis; Vascular smooth muscle contraction; Focal adhesion; Cell adhesion molecules; Leukocyte transendothelial migration
